Organism: Corynebacterium terpenotabidum Y-11. Proteins placed by automatic annotation (unreviewed entries).

Other members. Genes: A606_08245 (S4XFD8)

Pathway: protein glycosylation (protein modification) in Corynebacterium terpenotabidum Y-11.
